Protein homeostasis > ubiquitin-proteasome system > N-degron pathways > Pro/N-degron pathway > GID ubiquitination complex > deubiquitinase component (GID6/UBP14)
Oropetium thomaeum, MapMan bin assignment (PLAZA 5.0)

Identifier: 19.2.1.3.1.6
Parent bin: Protein homeostasis > ubiquitin-proteasome system > N-degron pathways > Pro/N-degron pathway > GID ubiquitination complex

Genes assigned to this bin (1):
- Ot_Chr3_g07283
